Organism: Rhodococcus coprophilus. Proteins placed by automatic annotation (unreviewed entries).

Sub-pathway: (R)-pantoate from 3-methyl-2-oxobutanoate
Step 1 of 2: 3-methyl-2-oxobutanoate hydroxymethyltransferase (EC 2.1.2.11). Genes: panB (NCTC10994_04233, A0A2X4UIN6)
  (6R)-5,10-methylene-5,6,7,8-tetrahydrofolate + 3-methyl-2-oxobutanoate + H2O = 2-dehydropantoate + (6S)-5,6,7,8-tetrahydrofolate [RHEA:11824]

Sub-pathway: beta-alanine from L-aspartate
Step 1 of 1: aspartate 1-decarboxylase (EC 4.1.1.11). Genes: panD (NCTC10994_02200, A0A2X4UDH2)
  L-aspartate + H(+) = beta-alanine + CO2 [RHEA:19497]

Sub-pathway: (R)-pantothenate from (R)-pantoate and beta-alanine
Step 1 of 1: pantoate--beta-alanine ligase (AMP-forming) (EC 6.3.2.1). Genes: panC (NCTC10994_02201, A0A2X4TZY6)
  (R)-pantoate + beta-alanine + ATP = (R)-pantothenate + AMP + diphosphate + H(+) [RHEA:10912]

Pathway: (R)-pantothenate biosynthesis (cofactor biosynthesis) in Rhodococcus coprophilus.
